Organism: Oryza punctata

Inferred computationally, by protein orthology, from the curated rice pathway; names of forms and residue numbers follow that pathway's proteins.

Steps in order:

Step 1: Mannokinase
Inputs: Man + ATP
Outputs: Man6P + ADP
Location: cytosol
Enzyme or catalyst: Mannokinase, mannokinase activity (EC 2.7.1.7)
Where:
  Man = D-mannopyranose
  Man6P = D-mannopyranose 6-phosphate(2-)
  Mannokinase = any of OPUNC01G42480, OPUNC05G12470
Followed by: step 2
Leads on, in another pathway, to: Conversion of M6P to M1P; Conversion of F6P to M6P

Step 2: mannose-6-phosphate->fructose-6-phosphate
Inputs: Man6P
Outputs: Fru(6)P
Location: cytosol
Where:
  Fru(6)P = beta-D-fructofuranose 6-phosphate(2-)
Follows, from another pathway: Conversion of G6P to F6P

Participating genes (2): OPUNC01G42480, OPUNC05G12470

Name of the pathway: Mannose degradation
Plant Reactome R-OPU-1119595; GO: mannose catabolic process (GO:0019309)

Part of: Carbohydrate metabolism